Alanine, aspartate and glutamate metabolism - Leptospirillum sp. Group II
KEGG pathway leg00250
Organism: Leptospirillum sp. Group II (Prokaryotes > Bacteria > Nitrospirota > Leptospirillum)
Genes are placed on KEGG's reference pathway by orthology. The organism may not use every step.
Class: Metabolism > Amino acid metabolism

Reactions:
  L-Glutamate => 4-Aminobutanoate. L-Glutamate <=> 4-Aminobutanoate + CO2 (R00261, EC 4.1.1.15). Catalysed by glutamate decarboxylase: ABH19_03395.
  L-Glutamate <=> Ammonia + 2-Oxoglutarate. L-Glutamate + NADP+ + H2O <=> 2-Oxoglutarate + Ammonia + NADPH + H+ (R00248, EC 1.4.1.13). Catalysed by glutamate synthase (NADPH) large chain: ABH19_05750.
  L-Glutamine + 2-Oxoglutarate => L-Glutamate. 2 L-Glutamate + NADP+ <=> L-Glutamine + 2-Oxoglutarate + NADPH + H+ (R00114, EC 1.4.1.13). Catalysed by glutamate synthase (NADPH) large chain: ABH19_05750.
  L-Glutamate => L-Glutamine. ATP + L-Glutamate + Ammonia <=> ADP + Orthophosphate + L-Glutamine (R00253, EC 6.3.1.2). Catalysed by glutamine synthetase: ABH19_10035.
  L-Glutamine => Ammonia + L-Glutamate. L-Glutamine + H2O <=> L-Glutamate + Ammonia (R00256, EC 3.5.1.2, 6.3.5.5). Catalysed by carbamoyl-phosphate synthase large subunit: carB (ABH19_10080); carbamoyl-phosphate synthase small subunit: ABH19_10090; phosphoribosylformylglycinamidine synthase subunit PurQ / glutaminase: ABH19_05345.
  L-Glutamine => Carbamoyl phosphate. 2 ATP + L-Glutamine + HCO3- + H2O <=> 2 ADP + Orthophosphate + L-Glutamate + Carbamoyl phosphate (R00575, EC 6.3.5.5). Catalysed by carbamoyl-phosphate synthase large subunit: carB; carbamoyl-phosphate synthase small subunit: ABH19_10090.
  L-Glutamine => D-Glucosamine 6-phosphate. L-Glutamine + D-Fructose 6-phosphate <=> L-Glutamate + D-Glucosamine 6-phosphate (R00768, EC 2.6.1.16). Catalysed by glutamine---fructose-6-phosphate transaminase (isomerizing): ABH19_03765, ABH19_11180.
  L-Glutamine => 5-Phosphoribosylamine. 5-Phosphoribosylamine + Diphosphate + L-Glutamate <=> L-Glutamine + 5-Phospho-alpha-D-ribose 1-diphosphate + H2O (R01072, EC 2.4.2.14). Catalysed by amidophosphoribosyltransferase: ABH19_05335.
  (S)-1-Pyrroline-5-carboxylate <=> L-Glutamate. (S)-1-Pyrroline-5-carboxylate + NAD+ + 2 H2O <=> L-Glutamate + NADH + H+ (R00707, EC 1.2.1.88). Catalysed by RHH-type transcriptional regulator, proline utilization regulon repressor / proline dehydrogenase / delta 1-pyrroline-5-carboxylate dehydrogenase: ABH19_09560.
  (S)-1-Pyrroline-5-carboxylate <=> L-Glutamate. (S)-1-Pyrroline-5-carboxylate + NADP+ + 2 H2O <=> L-Glutamate + NADPH + H+ (R00708, EC 1.2.1.88). Catalysed by RHH-type transcriptional regulator, proline utilization regulon repressor / proline dehydrogenase / delta 1-pyrroline-5-carboxylate dehydrogenase: ABH19_09560.
  L-Aspartate <=> Oxaloacetate. L-Aspartate + 2-Oxoglutarate <=> Oxaloacetate + L-Glutamate (R00355, EC 2.6.1.1). Catalysed by aspartate aminotransferase: ABH19_07135.
  L-Aspartate => Oxaloacetate. L-Aspartate + H2O + Oxygen <=> Oxaloacetate + Ammonia + Hydrogen peroxide (R00357, EC 1.4.3.16). Catalysed by L-aspartate oxidase: ABH19_13135.
  L-Aspartate => N6-(1,2-Dicarboxyethyl)-AMP. GTP + IMP + L-Aspartate <=> GDP + Orthophosphate + N6-(1,2-Dicarboxyethyl)-AMP (R01135, EC 6.3.4.4). Catalysed by adenylosuccinate synthase: ABH19_12355.
  N6-(1,2-Dicarboxyethyl)-AMP => Fumarate. N6-(1,2-Dicarboxyethyl)-AMP <=> Fumarate + AMP (R01083, EC 4.3.2.2). Catalysed by adenylosuccinate lyase: ABH19_06945.
  L-Aspartate => N-Carbamoyl-L-aspartate. Carbamoyl phosphate + L-Aspartate <=> Orthophosphate + N-Carbamoyl-L-aspartate (R01397, EC 2.1.3.2). Catalysed by aspartate carbamoyltransferase catalytic subunit: ABH19_10100.
  L-Aspartate => N-(L-Arginino)succinate. ATP + L-Citrulline + L-Aspartate <=> AMP + Diphosphate + N-(L-Arginino)succinate (R01954, EC 6.3.4.5). Catalysed by argininosuccinate synthase: ABH19_12675.
  N-(L-Arginino)succinate => Fumarate. N-(L-Arginino)succinate <=> Fumarate + L-Arginine (R01086, EC 4.3.2.1). Catalysed by argininosuccinate lyase: ABH19_12670.
